One subsystem of Path2Models BMID000000141967, a genome-scale metabolic model of Aedes aegypti: 6 reactions and 5 genes.
The model assigns no subsystems; reactions are grouped by the KEGG pathway of their KEGG reaction, so a group may be only a fragment of its pathway. Arrows are two-way because the pipeline did not curate directions.

reaction | equation | compartment | EC | gene rule | PMID
L-2-aminoadipate-6-semialdehyde:NAD(P)+ 6-oxidoreductase | H(+) + L-2-aminoadipate + ATP ⇌ diphosphate(3-) + L-Aminoadipate_adenylate | intracellular | 1.2.1.31 | AaeL_AAEL011756 | -
L-2-Aminoadipate-6-semialdehyde:NAD(P)+ 6-oxidoreductase | L-Aminoadipate_adenylate + Holo-Lys2 ⇌ H(+) + AMP + alpha-Aminoadipoyl-S-acyl enzyme | intracellular | 1.2.1.31 | AaeL_AAEL011756 | -
L-2-Aminoadipate-6-semialdehyde:NAD(P)+ 6-oxidoreductase | H(+) + alpha-Aminoadipoyl-S-acyl enzyme + NADPH ⇌ allysine zwitterion + NADP(+) + Holo-Lys2 | intracellular | 1.2.1.31 | AaeL_AAEL011756 | -
N6-(L-1,3-Dicarboxypropyl)-L-lysine:NADP+ oxidoreductase | H2O + L-saccharopine + NADP(+) ⇌ H(+) + allysine zwitterion + NADPH + L-glutamate | intracellular | 1.5.1.10, 1.5.1.9 | AaeL_AAEL014734 | -
2-Hydroxybutane-1,2,4-tricarboxylate hydro-lyase | H2O + but-1-ene-1,2,4-tricarboxylate ⇌ (2R)-homocitrate | intracellular | 4.2.1.114, 4.2.1.36, 4.2.1.79 | AaeL_AAEL003734 or AaeL_AAEL008216 or AaeL_AAEL012897 | -
N6-(L-1,3-Dicarboxypropyl)-L-lysine:NAD+ oxidoreductase (L-lysine-forming) | H2O + L-saccharopine + NAD(+) ⇌ H(+) + NADH(2-) + 2-oxoglutarate + L-lysinium(1+) | intracellular | 1.5.1.7 | AaeL_AAEL014734 | -

Genes: AaeL_AAEL011756, AaeL_AAEL003734, AaeL_AAEL008216, AaeL_AAEL012897, AaeL_AAEL014734

Subsystem: Lysine biosynthesis